Ubiquinone and other terpenoid-quinone biosynthesis - Urbifossiella limnaea
KEGG pathway uli00130
Organism: Urbifossiella limnaea (Prokaryotes > Bacteria > Planctomycetota > Urbifossiella)
Genes are placed on KEGG's reference pathway by orthology. The organism may not use every step.
Only part of this genome's gene assignments is listed here.
Class: Metabolism > Metabolism of cofactors and vitamins

Ubiquinone (UQ), also called coenzyme Q, and plastoquinone (PQ) are electron carriers in oxidative phosphorylation and photosynthesis, respectively. The quinoid nucleus of ubiquinone is derived from the shikimate pathway; 4-hydroxybenzoate is directly formed from chorismate in bacteria, while it can be formed from either chorismate or tyrosine in yeast. The following biosynthesis of terpenoid moiety involves reactions of prenylation, decarboxylation, and three hydroxylations alternating with three methylations. The order of these reactions are somewhat different between bacteria and yeast. Phylloquinone (vitamin K1), menaquinone (vitamin K2), and tocopherol (vitamin E) are fat-soluble vitamins. Phylloquinone is a compound present in all photosynthetic plants serving as a cofactor for photosystem I-mediated electron transport. Menaquinone is an obligatory component of the electron-transfer pathway in bacteria.

Menaquinone biosynthesis, modified futalosine pathway (module M00931, partly present):
Step 1: Chorismate => 3-[(1-Carboxyvinyl)oxy]benzoate. Chorismate <=> 3-[(1-Carboxyvinyl)oxy]benzoate + H2O (R10666, EC 4.2.1.151). Catalysed by chorismate dehydratase: mqnA (ETAA1_31990).
Step 2: 3-[(1-Carboxyvinyl)oxy]benzoate => 6-Amino-6-deoxyfutalosine. S-Adenosyl-L-methionine + 3-[(1-Carboxyvinyl)oxy]benzoate + H2O <=> 6-Amino-6-deoxyfutalosine + L-Methionine + HCO3- (R10667, EC 2.5.1.120). Catalysed by aminodeoxyfutalosine synthase: mqnE_1 (ETAA1_12950).
Step 3: 6-Amino-6-deoxyfutalosine => Dehypoxanthine futalosine. Reaction R10668.
Step 4: Dehypoxanthine futalosine => Cyclic dehypoxanthine futalosine. Dehypoxanthine futalosine + S-Adenosyl-L-methionine <=> Cyclic dehypoxanthine futalosine + 5'-Deoxyadenosine + L-Methionine (R08588, EC 1.21.98.1). Catalysed by cyclic dehypoxanthinyl futalosine synthase: mqnE_2 (ETAA1_32000).
Step 5: Cyclic dehypoxanthine futalosine => 1,4-Dihydroxy-6-naphthoate. Cyclic dehypoxanthine futalosine <=> 1,4-Dihydroxy-6-naphthoate + Glycerone (R08589, EC 4.1.99.29). Catalysed by 5,8-dihydroxy-2-naphthoate synthase: mqnD (ETAA1_40450).

Further reactions:
* 4-Hydroxybenzoate + all-trans-Polyprenyl diphosphate => 4-Hydroxy-3-polyprenylbenzoate. all-trans-Polyprenyl diphosphate + 4-Hydroxybenzoate <=> 4-Hydroxy-3-polyprenylbenzoate + Diphosphate (R05000, EC 2.5.1.39). Catalysed by 4-hydroxybenzoate polyprenyltransferase: ubiA (ETAA1_02290).
* 2-Methoxy-6-all-trans-polyprenyl-1,4-benzoquinol => 5-Methoxy-2-methyl-3-(all-trans-polyprenyl)benzene-1,4-diol. S-Adenosyl-L-methionine + 2-Methoxy-6-all-trans-polyprenyl-1,4-benzoquinol <=> S-Adenosyl-L-homocysteine + 5-Methoxy-2-methyl-3-(all-trans-polyprenyl)benzene-1,4-diol (R09737, EC 2.1.1.201). Catalysed by demethylmenaquinone methyltransferase / 2-methoxy-6-polyprenyl-1,4-benzoquinol methylase: ubiE_1 (ETAA1_10670).
* Demethylmenaquinol => Menaquinol. Demethylmenaquinol + S-Adenosyl-L-methionine <=> Menaquinol + S-Adenosyl-L-homocysteine (R09736, EC 2.1.1.163). Catalysed by demethylmenaquinone methyltransferase / 2-methoxy-6-polyprenyl-1,4-benzoquinol methylase: ubiE_1.
* Phylloquinone => Phylloquinol. Phylloquinone + NADH + H+ <=> Phylloquinol + NAD+ (R03816, EC 1.6.5.2). Catalysed by NAD(P)H dehydrogenase (quinone): pnpB (ETAA1_31660), fldA_2 (ETAA1_56990).
* Menaquinone => Menaquinol. Menaquinone + H+ + NADH <=> Menaquinol + NAD+ (R02964, EC 1.6.5.2). Catalysed by NAD(P)H dehydrogenase (quinone): pnpB, fldA_2.
* 3-(4-Hydroxyphenyl)pyruvate => Homogentisate. 3-(4-Hydroxyphenyl)pyruvate + Oxygen <=> Homogentisate + CO2 (R02521, EC 1.13.11.27). Catalysed by 4-hydroxyphenylpyruvate dioxygenase: hpd (ETAA1_05270).
* 2-Polyprenyl-6-methoxy-1,4-benzoquinone + S-Adenosyl-L-methionine <=> 2-Polyprenyl-3-methyl-6-methoxy-1,4-benzoquinone + S-Adenosyl-L-homocysteine (R08774). Catalysed by demethylmenaquinone methyltransferase / 2-methoxy-6-polyprenyl-1,4-benzoquinol methylase: ubiE_1.
